Organism: Mycobacterium pseudokansasii. Proteins placed by automatic annotation (unreviewed entries).

Sub-pathway: D-glyceraldehyde 3-phosphate and glycerone phosphate from D-glucose
Step 2 of 4: glucose-6-phosphate isomerase (EC 5.3.1.9). Genes: pgi (LAUMK142_04589, A0A498QZE9)
  alpha-D-glucose 6-phosphate = beta-D-fructose 6-phosphate [RHEA:11816]
Step 3 of 4: 6-phosphofructokinase (EC 2.7.1.11). Genes: pfkA2 (LAUMK142_03540, A0A498QTU5)
  beta-D-fructose 6-phosphate + ATP = beta-D-fructose 1,6-bisphosphate + ADP + H(+) [RHEA:16109]
Step 3 of 4: 6-phosphofructokinase (EC 2.7.1.11); tagatose-6-phosphate kinase (EC 2.7.1.144). Genes: pfkA (LAUMK142_01736, A0A498QRL1)
  beta-D-fructose 6-phosphate + ATP = beta-D-fructose 1,6-bisphosphate + ADP + H(+) [RHEA:16109]
  D-tagatofuranose 6-phosphate + ATP = D-tagatofuranose 1,6-bisphosphate + ADP + H(+) [RHEA:12420]
Step 4 of 4: fructose-bisphosphate aldolase (EC 4.1.2.13). Genes: fba (LAUMK142_00548, A0A498QJL6)
  beta-D-fructose 1,6-bisphosphate = D-glyceraldehyde 3-phosphate + dihydroxyacetone phosphate [RHEA:14729]

Sub-pathway: D-glyceraldehyde 3-phosphate from glycerone phosphate
Step 1 of 1: triose-phosphate isomerase (EC 5.3.1.1). Genes: tpiA (LAUMK142_02454, A0A498QQK0)
  D-glyceraldehyde 3-phosphate = dihydroxyacetone phosphate [RHEA:18585]

Sub-pathway: pyruvate from D-glyceraldehyde 3-phosphate
Step 2 of 5: phosphoglycerate kinase (EC 2.7.2.3). Genes: pgk (LAUMK142_02453, A0A498QQB0)
  (2R)-3-phosphoglycerate + ATP = (2R)-3-phospho-glyceroyl phosphate + ADP [RHEA:14801]
Step 3 of 5: phosphoglycerate mutase (2,3-diphosphoglycerate-dependent) (EC 5.4.2.11); phosphoglycerate mutase (2,3-diphosphoglycerate-independent) (EC 5.4.2.12). Genes: gpmA (LAUMK142_00684, A0A498QKE0)
  (2R)-2-phosphoglycerate = (2R)-3-phosphoglycerate [RHEA:15901]
Step 4 of 5: phosphopyruvate hydratase (EC 4.2.1.11). Genes: eno_1 (LAUMK142_04325, A0A498QWC9), eno_2 (LAUMK142_04478, A0A498QZZ3)
  (2R)-2-phosphoglycerate = phosphoenolpyruvate + H2O [RHEA:10164]
Step 5 of 5: pyruvate kinase (EC 2.7.1.40). Genes: pyk (LAUMK142_02643, A0A498QQU3)
  pyruvate + ATP = phosphoenolpyruvate + ADP + H(+) [RHEA:18157]

Pathway: glycolysis (carbohydrate degradation) in Mycobacterium pseudokansasii.
